MapMan bin: amino acid metabolism > degradation > serine-glycine-cysteine group > glycine;amino acid metabolism
Species: Chlamydomonas reinhardtii
Database: MapMan bin assignment (MapMan 3, JGI v5.5)
Parent bin: amino acid metabolism > degradation > serine-glycine-cysteine group
Child terms with annotated genes: amino acid metabolism > degradation > serine-glycine-cysteine group > glycine;amino acid metabolism > degradation (1)

amino acid metabolism > degradation > serine-glycine-cysteine group > glycine;amino acid metabolism > degradation (1):
- CHLRE_06g295450v5 (uncharacterized protein)
